One subsystem of ecModel (Yeast-Species-GEMs, ec_Kluyveromyces_lactis_GEM), a genome-scale metabolic model of Kluyveromyces lactis: 6 reactions and 2 genes.

1. acetyl-CoA C-acetyltransferase, EC 2.3.1.9
   2 acetyl-CoA → acetoacetyl-CoA + CoA  (cytoplasm)
   Genes: ERG10

2. acetyl-CoA C-acetyltransferase (reversible), EC 2.3.1.9
   acetoacetyl-CoA + CoA → 2 acetyl-CoA  (cytoplasm)
   Genes: ERG10

3. hydroxymethylglutaryl CoA synthase (No1)
   acetoacetyl-CoA + acetyl-CoA + H2O + 0.00066934 prot_Q6CRB0 → 3-hydroxy-3-methylglutaryl-CoA + CoA + H+  (cytoplasm)
   Genes: ERG13

4. acetyl-CoA C-acetyltransferase, EC 2.3.1.9
   2 acetyl-CoA → acetoacetyl-CoA + CoA  (mitochondrion)
   Genes: ERG10

5. acetyl-CoA C-acetyltransferase (reversible), EC 2.3.1.9
   acetoacetyl-CoA + CoA → 2 acetyl-CoA  (mitochondrion)
   Genes: ERG10

6. hydroxymethylglutaryl CoA synthase (No1)
   acetoacetyl-CoA [mitochondrion] + acetyl-CoA [mitochondrion] + H2O [mitochondrion] + 0.00066934 prot_Q6CRB0 [cytoplasm] → 3-hydroxy-3-methylglutaryl-CoA [mitochondrion] + CoA [mitochondrion] + H+ [mitochondrion]
   Genes: ERG13

Genes: ERG10, ERG13

Subsystem: Synthesis and degradation of ketone bodies